Secondary metabolism

Organism: Jatropha curcas
Source: Plant Reactome R-JCU-2744344; GO: secondary metabolite biosynthetic process (GO:0044550)

Inferred computationally, by protein orthology, from the curated rice pathway; names of forms and residue numbers follow that pathway's proteins.

Parent pathway: Metabolism and regulation
Child pathways:
- 13-LOX and 13-HPL pathway
- Anthocyanin biosynthesis (delphinidin 3-O-glucoside)
- Anthocyanin biosynthesis (pelargonidin 3-O-glucoside, cyanidin 3-O-glucoside)
- Capsidiol biosynthesis
- Carotenoid biosynthesis
- Coumarin biosynthesis (via 2-coumarate)
- Crocetin biosynthesis
- Divinyl ether biosynthesis II (13-LOX)
- Ent-kaurene biosynthesis
- Flavonoid biosynthesis
- Galactosylcyclitol biosynthesis
- Gentiodelphin biosynthesis
- Geranylgeranyldiphosphate biosynthesis II (plastidic)
- Hydroxycinnamic acid serotonin amides biosynthesis
- Kievitone biosynthesis
- Lactucaxanthin biosynthesis
- Leucodelphinidin biosynthesis
- Leucopelargonidin and leucocyanidin biosynthesis
- Linear furanocoumarin biosynthesis
- Maackiain biosynthesis
- Medicarpin biosynthesis
- Mevalonate pathway
- Momilactone biosynthesis
- Monoterpene biosynthesis
- Myo-inositol biosynthesis
- Oleoresin monoterpene volatiles biosynthesis
- Oleoresin sesquiterpene volatiles biosynthesis
- Oryzalexin A-F biosynthesis
- Oryzalexin S biosynthesis
- Oryzalide A biosynthesis
- Phaseic acid biosynthesis
- Phenylpropanoid biosynthesis, initial reactions
- Phenylpropanoid biosynthesis
- Phytic acid biosynthesis
- Phytyl-PP biosynthesis
- Pinobanksin biosynthesis
- Polyisoprenoid biosynthesis
- Resveratrol biosynthesis
- Salicylate biosynthesis
- Secologanin and strictosidine biosynthesis
- Sterol biosynthesis
- Suberin biosynthesis
- Tricin biosynthesis
- UDP-N-acetylgalactosamine biosynthesis
- Wighteone and luteone biosynthesis

Genes (sub-pathways included) (230): JcCA0008021.10, JcCA0011081.20, JcCA0012181.10, JcCA0015371.10, JcCA0018411.10, JcCA0019181.10, JcCA0021071.10, JcCA0023581.10, JcCA0029811.10, JcCA0030161.10, JcCA0041501.10, JcCA0045131.10, JcCA0045771.10, JcCA0046021.10, JcCA0055811.10, JcCA0060021.10, JcCA0061381.10, JcCA0070351.10, JcCA0073821.10, JcCA0074091.10, JcCA0077481.10, JcCA0080501.40, JcCA0080681.10, JcCA0081131.40, JcCA0081341.40, JcCA0088501.10, JcCA0094041.10, JcCA0097411.10, JcCA0109511.10, JcCA0111271.10, JcCA0116831.10, JcCA0117331.10, JcCA0123251.10, JcCA0126681.10, JcCA0130751.10, JcCA0130971.10, JcCA0132271.10, JcCA0134061.10, JcCA0134721.10, JcCA0137661.20, JcCA0139031.10, JcCA0139141.10, JcCA0141621.10, JcCA0142421.10, JcCA0142421.20, JcCA0142841.10, JcCA0143101.10, JcCA0148271.20, JcCA0150341.10, JcCA0150721.20, JcCA0151631.20, JcCA0152091.10, JcCA0152151.20, JcCA0153521.30, JcCA0153601.10, JcCA0154041.10, JcCA0154181.30, JcCA0154411.10, JcCA0154731.20, JcCA0186681.10, JcCA0193141.10, JcCA0214011.10, JcCA0223841.10, JcCA0238321.10, JcCA0241141.10, JcCA0245461.10, JcCA0257131.10, JcCA0258941.10, JcCA0259751.10, JcCA0261151.10, JcCA0265271.10, JcCA0267751.10, JcCA0267981.10, JcCA0270781.10, JcCA0279561.10, JcCA0282051.10, JcCA0284281.10, JcCA0286161.30, JcCA0287841.10, JcCA0290321.10, JcCA0299131.10, JcCA0299751.20, JcCA0300141.10, JcCA0301341.10, JcCA0301931.10, JcCA0304601.10, JcCA0305301.10, JcCA0308311.10, JcCA0308831.20, JcCA0309091.10, JcCA0309451.10, JcCA0312601.20, JcCA0312651.20, JcCA0313091.10, JcCA0313951.10, JcCA0314171.30, JcCA0316031.20, JcCA0317641.10, JcCA0317901.10, JcCB0001411.10, JcCB0002291.20, JcCB0003071.10, JcCB0008031.20, JcCB0008441.10, JcCB0008751.10, JcCB0009491.10, JcCB0010811.10, JcCB0012971.10, JcCB0014511.10, JcCB0014741.10, JcCB0021881.20, JcCB0029391.10, JcCB0033501.10, JcCB0037201.10, JcCB0037791.10, JcCB0040361.20, JcCB0045201.10, JcCB0047811.10, JcCB0048021.10, JcCB0049821.10, JcCB0052901.10, JcCB0054381.10, JcCB0054631.10, JcCB0075081.10, JcCB0079131.10, JcCB0081401.10, JcCB0086431.10, JcCB0087031.10, JcCB0095561.10, JcCB0095581.10, JcCB0101161.10, JcCB0103271.10, JcCB0108291.30, JcCB0109541.10, JcCB0112391.10, JcCB0115771.10, JcCB0118121.20, JcCB0118621.10, JcCB0119211.20, JcCB0119431.20, JcCB0121711.20, JcCB0126071.10, JcCB0131161.10, JcCB0133181.10, JcCB0137811.10, JcCB0149421.10, JcCB0152991.10, JcCB0157621.10, JcCB0159671.10, JcCB0159791.10, JcCB0166761.10, JcCB0166851.10, JcCB0173481.10, JcCB0175211.10, JcCB0175951.10, JcCB0176751.10, JcCB0184991.10, JcCB0193021.10, JcCB0201851.20, JcCB0202361.10, JcCB0202431.10, JcCB0214691.10, JcCB0224001.20, JcCB0224181.10, JcCB0244361.30, JcCB0254461.20, JcCB0259591.20, JcCB0267531.10, JcCB0269491.10, JcCB0269511.20, JcCB0292551.10, JcCB0292741.10, JcCB0302501.10, JcCB0303031.20, JcCB0309841.10, JcCB0314431.10, JcCB0339381.10, JcCB0340161.20, JcCB0347171.10, JcCB0349561.10, JcCB0368601.10, JcCB0373891.10, JcCB0381221.10, JcCB0381281.10, JcCB0400811.10, JcCB0402101.10, JcCB0403471.20, JcCB0416831.10, JcCB0420261.10, JcCB0431221.10, JcCB0443791.10, JcCB0462581.10, JcCB0463761.10, JcCB0468911.10, JcCB0469081.10, JcCB0470911.10, JcCB0521021.10, JcCB0537261.10, JcCB0537831.10, JcCB0542951.10, JcCB0546741.10, JcCB0551261.10, JcCB0569531.10, JcCB0578261.10, JcCB0582451.10, JcCB0620091.10, JcCB0623091.10, JcCB0623091.20, JcCB0641211.10, JcCB0682391.10, JcCB0694781.10, JcCB0704941.10, JcCB0733191.10, JcCB0746061.10, JcCB0770051.10, JcCB0795791.10, JcCB0799991.10, JcCB0817551.10, JcCB0821811.10, JcCB0850201.10, JcCB0850901.10, JcCB0858421.10, JcCB0891701.10, JcCC0063741.10, JcCD0001888.10, JcCD0049678.10, JcCD0068708.10, JcCD0121598.10, JcCD0139598.10, JcPR11GR8GC.10